Heme O biosynthesis in Actinacidiphila yanglinensis

Class: Porphyrin-containing compound metabolism. Proteins placed by automatic annotation (unreviewed entries).

Sub-pathway: heme O from protoheme
Step 1 of 1: heme o synthase (EC 2.5.1.141). Genes: ctaB (SAMN05216223_101665, A0A1H5TVG4)
  heme b + (2E,6E)-farnesyl diphosphate + H2O = Fe(II)-heme o + diphosphate [RHEA:28070]
